Organism: Planifilum fimeticola. Proteins placed by automatic annotation (unreviewed entries).

Sub-pathway: L-valine from pyruvate
Step 1 of 4: acetolactate synthase (EC 2.2.1.6). Genes: CLV97_10268 (A0A2T0LIK5), CLV97_10269 (A0A2T0LIQ8)
  2 pyruvate + H(+) = (2S)-2-acetolactate + CO2 [RHEA:25249]
Step 2 of 4: ketol-acid reductoisomerase (NADP(+)) (EC 1.1.1.86); ketol-acid reductoisomerase [NAD(P)(+)] (EC 1.1.1.383). Genes: ilvC (CLV97_10270, A0A2T0LIL4)
  (2R)-2,3-dihydroxy-3-methylbutanoate + NADP(+) = (2S)-2-acetolactate + NADPH + H(+) [RHEA:22068]
  (2R,3R)-2,3-dihydroxy-3-methylpentanoate + NADP(+) = (S)-2-ethyl-2-hydroxy-3-oxobutanoate + NADPH + H(+) [RHEA:13493]
Step 3 of 4: dihydroxy-acid dehydratase (EC 4.2.1.9). Genes: ilvD (CLV97_10266, A0A2T0LIL8)
  (2R)-2,3-dihydroxy-3-methylbutanoate = 3-methyl-2-oxobutanoate + H2O [RHEA:24809]
  (2R,3R)-2,3-dihydroxy-3-methylpentanoate = (S)-3-methyl-2-oxopentanoate + H2O [RHEA:27694]
Step 4 of 4: branched-chain-amino-acid transaminase (EC 2.6.1.42). Genes: ilvE (CLV97_12539, A0A2T0LBU4)
  L-isoleucine + 2-oxoglutarate = (S)-3-methyl-2-oxopentanoate + L-glutamate [RHEA:24801]
  L-leucine + 2-oxoglutarate = 4-methyl-2-oxopentanoate + L-glutamate [RHEA:18321]
  L-valine + 2-oxoglutarate = 3-methyl-2-oxobutanoate + L-glutamate [RHEA:24813]

Pathway: L-valine biosynthesis (amino-acid biosynthesis) in Planifilum fimeticola.
